Methylglyoxal degradation in Caldichromatium japonicum

Class: Secondary metabolite metabolism. Proteins placed by automatic annotation (unreviewed entries).

Sub-pathway: (R)-lactate from methylglyoxal
Step 2 of 2: hydroxyacylglutathione hydrolase (EC 3.1.2.6). Genes: gloB (GWK36_05615, A0A6G7VBU0)
  an S-(2-hydroxyacyl)glutathione + H2O = a 2-hydroxy carboxylate + glutathione + H(+) [RHEA:21864]
